Organism: Paramagnetospirillum magneticum AMB-1. Proteins placed by automatic annotation (unreviewed entries).

Sub-pathway: dimethylallyl diphosphate from (2E)-4-hydroxy-3-methylbutenyl diphosphate
Step 1 of 1: 4-hydroxy-3-methylbut-2-enyl diphosphate reductase (EC 1.17.7.4). Genes: ispH (amb0764, Q2W9A7)
  dimethylallyl diphosphate + 2 oxidized [2Fe-2S]-[ferredoxin] + H2O = (2E)-4-hydroxy-3-methylbut-2-enyl diphosphate + 2 reduced [2Fe-2S]-[ferredoxin] + 2 H(+) [RHEA:24825]
  isopentenyl diphosphate + 2 oxidized [2Fe-2S]-[ferredoxin] + H2O = (2E)-4-hydroxy-3-methylbut-2-enyl diphosphate + 2 reduced [2Fe-2S]-[ferredoxin] + 2 H(+) [RHEA:24488]

Pathway: dimethylallyl diphosphate biosynthesis (isoprenoid biosynthesis) in Paramagnetospirillum magneticum AMB-1.
